One subsystem of Gut microbiome atlas model msp_0400, a genome-scale metabolic model of unclassified Ruminococcaceae (metagenomic species pangenome msp_0400): 7 reactions.
The model file names no subsystems; reactions are grouped by the subsystem or pathway that their identifiers have in BiGG, VMH, KEGG or MetaCyc, so a group may be only a fragment of its pathway.

1. D-Glucitol:NAD+ 2-oxidoreductase, EC 1.1.1.14, 1.1.1.15
   NAD + Sorbitol <-> NADH + H+ + D-Fructose  (cytosol)

2. Protein-N(pai)-phosphohistidine:sugar N(pai)-phosphotransferase, EC 2.7.1.69
   H+ + D-Fructose + Protein N-pros-phosphohistidine -> D-fructose-1-phosphate + Protein histidine  (cytosol)

3. ATP:D-fructose-1-phosphate 6-phosphotransferase, EC 2.7.1.56
   ATP + D-fructose-1-phosphate -> ADP + D-fructose-1,6-bisphosphate  (cytosol)

4. D-Fructose 1-phosphate D-glyceraldehyde-3-phosphate-lyase, EC 4.1.2.13
   D-fructose-1-phosphate -> Glycerone-phosphate + D-Glyceraldehyde  (cytosol)

5. GDP-L-fucose:NADP+ 4-oxidoreductase (3,5-epimerizing), EC 1.1.1.271
   NADPH + H+ + GDP-4-dehydro-D-rhamnose -> NADP + GDP-L-fucose  (cytosol)

6. Protein-N(pai)-phosphohistidine:sugar N(pai)-phosphotransferase, EC 2.7.1.69
   H+ + D-Mannose + Protein N-pros-phosphohistidine -> D-mannose-6-phosphate + Protein histidine  (cytosol)

7. D-Mannose 6-phosphate 1,6-phosphomutase, EC 5.4.2.8
   D-mannose-6-phosphate <-> D-Mannose1-phosphate  (cytosol)

Subsystem: Fructose and mannose metabolism